Clusters of the STRING functional association network
Organism: Drosophila melanogaster
Each line gives the genes, then the name.

CG4661, CG32572, CG14448, CG17217, CG31231, CG16964 -> Mixed, incl. Domain of unknown function DUF4201, and SKP1-like, dimerisation domain superfamily
Ir7a, Gr58c, Gr59d, CG9876, CG12849, CG8945, CG32182, Ir67c, Toll-4, Gr36c, Victoria, CG10864, Gr93d, CG13634, Gr98b, Gr98c, Diedel, CG14491, CG33642, CG33757, CG34337, CG34429, ppk31, CG3216, CG34259, CG13847, CG43139, CG33124, CG10280, Cyp316a1, CG33640, CG11279, CG1339, Nach, CG12662 -> Mixed, incl. Detection of chemical stimulus involved in sensory perception of taste, and Repeats found in several Drosophila proteins.
Ir7a, Gr58c, Gr59d, CG9876, CG12849, CG8945, CG32182, Ir67c, Toll-4, Gr36c, Victoria, CG10864, Gr93d, CG13634, Gr98b, Gr98c, Diedel, CG14491, CG33642, CG33757, CG34337, CG3216, CG34259, CG13847, CG10280, Cyp316a1, CG33640, CG1339, Nach, CG12662 -> Mixed, incl. 7TM chemoreceptor, and Repeats found in several Drosophila proteins.
Ir7a, Gr58c, Gr59d, CG9876, CG12849, CG8945, CG32182, Ir67c, Toll-4, Gr36c, Victoria, CG10864, Gr93d, CG13634, Gr98b, Gr98c, Diedel, CG14491, CG34337, CG34259, CG13847, CG10280, Cyp316a1, Nach, CG12662 -> Mixed, incl. 7TM chemoreceptor, and Repeats found in several Drosophila proteins.
Ir7a, Gr58c, Gr59d, CG9876, CG12849, CG8945, CG32182, Ir67c, Gr36c, CG10864, Gr93d, CG13634, Gr98b, Gr98c, Diedel, CG34337, CG34259, CG10280, Cyp316a1, Nach -> Mixed, incl. Sweet taste receptor activity, and Diedel
Ir7a, Gr58c, Gr59d, CG9876, CG12849, CG8945, Ir67c, Gr36c, CG10864, Gr93d, CG13634, Gr98b, Gr98c, CG10280, Nach -> Mixed, incl. Sweet taste receptor activity, and Detection of chemical stimulus involved in sensory perception of bitter taste
Ir7a, Gr58c, Ir67c, Gr36c, Gr98c -> Detection of chemical stimulus involved in sensory perception of bitter taste, and Sweet taste receptor activity
Rtca, CG3071, kz, CG2875, CG3527, Sas10, bys, CG2260, CG1789, l(1)G0020, CG7246, CG4554, Fib, Rtc1, CG7728, CG7275, CG12301, l(1)G0004, dbe, Tsr1, CG9107, Aatf, l(2)k09022, nop5, CG13097, Bka, l(2)34Fd, CG1142, CG10909, CG9799, Mat89Ba, CG8064, Nop56, CG11920, RIOK2, CG11837, CG4866, wcd, CG1671, CG30349, U3-55K, l(2)05287, CG16953, CG10903, CG11030, l(3)72Dn, hoip, LTV1, CG2972, CG12325, l(3)07882 -> Small-subunit processome, and Preribosome, small subunit precursor
CG9876, CG8945, CG10864, CG13634, CG10280, Nach -> Mixed, incl. Water homeostasis, and TWIK related potassium channel (TREK)
Rtca, CG3071, kz, CG2875, CG3527, Sas10, CG2260, CG1789, l(1)G0020, CG7246, CG4554, Fib, Rtc1, CG7728, CG7275, CG12301, dbe, CG9107, Aatf, l(2)k09022, nop5, CG13097, Bka, l(2)34Fd, CG1142, CG10909, CG9799, Mat89Ba, CG8064, Nop56, CG11920, CG4866, wcd, CG1671, CG30349, U3-55K, l(2)05287, CG16953, CG11030, l(3)72Dn, hoip, CG12325, l(3)07882 -> Small-subunit processome, and RNA 3-terminal phosphate cyclase
CG3123, CG15580, CG14662, CG32987, CG13127, laf, CG31465 -> Mixed, incl. Domain of unknown function DUF4770, and Protein of unknown function DUF229
CG3071, CG3527, Sas10, CG2260, CG1789, l(1)G0020, CG7246, CG4554, Fib, Rtc1, CG7728, CG7275, CG12301, dbe, CG9107, Aatf, l(2)k09022, nop5, CG13097, Bka, l(2)34Fd, CG1142, CG9799, Mat89Ba, CG8064, Nop56, CG11920, CG4866, wcd, CG1671, CG30349, U3-55K, l(2)05287, CG11030, l(3)72Dn, hoip, CG12325, l(3)07882 -> Small-subunit processome, and Positive regulation of transcription by RNA polymerase I
CG4615, Setd3, Tmtc3, Rab40, CG4789, dod, Nbr, gzl, CG7126, Klp98A, phr, CG11127, sol, CG31342, CG8032, CAP, CG12773 -> Mostly uncharacterized, incl. Actin modification, and DNA photolyase activity
CG4615, Setd3, Rab40, Nbr, gzl, Klp98A, sol, CG31342, CG8032, CAP -> Mixed, incl. Actin modification, and Plus-end-directed vesicle transport along microtubule
CG4615, Setd3, Rab40, Nbr, CG31342 -> Mixed, incl. Actin modification, and Lipophagy
CG3071, CG3527, Sas10, CG2260, CG1789, l(1)G0020, CG7246, CG4554, Rtc1, CG7728, CG7275, CG12301, dbe, CG9107, Aatf, l(2)k09022, CG13097, Bka, l(2)34Fd, CG9799, Mat89Ba, CG8064, CG11920, CG4866, wcd, CG1671, CG30349, U3-55K, l(2)05287, CG11030, l(3)72Dn, CG12325, l(3)07882 -> Small-subunit processome, and Positive regulation of transcription by RNA polymerase I
CG4789, dod, CG7126, phr, CG11127 -> Mixed, incl. DNA photolyase activity, and Peptidyl-prolyl cis-trans isomerase, PpiC-type, conserved site
CG17003, PPYR1, CG13474, CG16853, CG9316, CG11694, CG14691, CG14839, CG1421, CG12914, CG15728, CG12347, CG12402 -> Mixed, incl. Protein of unknown function DUF745, and Alpha-tubulin acetylation
CG3071, CG2260, l(1)G0020, CG7246, CG4554, CG7728, CG7275, CG12301, dbe, Aatf, l(2)k09022, CG13097, l(2)34Fd, CG9799, CG8064, wcd, CG1671, CG30349, U3-55K, l(2)05287, CG11030, l(3)72Dn, CG12325, l(3)07882 -> Small-subunit processome, and Positive regulation of transcription by RNA polymerase I
CG17003, PPYR1, CG13474, CG11694, CG14839, CG1421 -> Mixed, incl. Alpha-tubulin acetylation, and RNA-recognition motif (RRM) Nup35-type domain
CG16853, CG9316, CG14691, CG12914, CG12347, CG12402 -> Mixed, incl. Leucine-rich repeat, cysteine-containing subtype, and SCF-dependent proteasomal ubiquitin-dependent protein catabolic process
CG3071, CG2260, CG7246, CG7728, CG7275, CG12301, l(2)k09022, CG13097, CG9799, CG8064, CG1671, CG30349, U3-55K, l(2)05287, l(3)72Dn, CG12325, l(3)07882 -> Small-subunit processome, and Bms1/Tsr1-type G domain
CG3071, CG7246, CG7728, l(2)k09022, CG9799, CG8064, CG1671, CG30349, U3-55K, l(2)05287, l(3)72Dn, CG12325 -> Mixed, incl. Pwp2p-containing subcomplex of 90S preribosome, and t-UTP complex
Osi24, Osi5, Osi10, Osi12, CG15594, Osi13, Osi11, Osi21, CG15888, CG13407, CG15597, Osi23, Osi4 -> Protein of unknown function DUF1676, and Domain of unknown function (DUF4766)
Osi24, Osi10, Osi12, CG15594, Osi13, Osi11, CG15597 -> Protein of unknown function DUF1676
CG3071, CG7246, l(2)k09022, CG30349, U3-55K, l(2)05287, CG12325 -> Mixed, incl. t-UTP complex, and Dip2/Utp12 Family
CG12655, CG12483, CG13056, CG34309, CG5172 -> Mixed, incl. Drosophila Retinin like protein
CG33773, CG34030, CG34169, CG34269, CG34283, CG34302, CG43192, CG43288, CG43312, CG33673, CG43376, CG43850, CG12061, CG43998 -> Mostly uncharacterized, incl. Optic atrophy 3-like, and U11-48K-like CHHC zinc finger
CG34030, CG34169, CG34302, CG33673, CG12061 -> Mixed, incl. Sodium/potassium/calcium exchanger, and Inhibitor of apoptosis-promoting Bax1
CG34269, CG43312, CG43376, CG43850, CG43998 -> Mixed, incl. Optic atrophy 3-like
CG10344, CG13029, CG14174, CG4483, Marcal1, Mob3, Dnz1, CG5196, CG4956, CG17195, CG17287, CG4676, CG34450, CG17197, CG31784, CG17075, Zdhhc8, Apt1, CG17005, CG1407, Tango2, CG17198, Patsas, CG33096 -> Palmitoyltransferase, DHHC domain, and Protein depalmitoylation
CG10344, CG13029, CG4483, Mob3, Dnz1, CG5196, CG4956, CG17195, CG17287, CG4676, CG17197, CG31784, CG17075, Apt1, CG17005, CG17198, Patsas, CG33096 -> peptidyl-L-cysteine S-palmitoylation, and Protein depalmitoylation
CG10344, CG13029, CG4483, Mob3, CG5196, CG17287, CG17197, CG17075, CG17198, Patsas -> peptidyl-L-cysteine S-palmitoylation
CG13029, CG17287, CG17197, CG17075, Patsas -> peptidyl-L-cysteine S-palmitoylation
CG9578, CG9581, CG6576, Oatp26F, CG31286, CG31176, glec, CG31142, CG34034, AnxB10, CG14384, CG14817 -> Mostly uncharacterized, incl. Essential protein Yae1, N-terminal, and Annexin
CG6576, CG31286, CG31176, CG34034, CG14817 -> Mixed, incl. CCR4-NOT complex subunit 2/3/5, C-terminal domain superfamily, and Golgi-associated plant pathogenesis-related protein 1, SCP domain
CG12698, CG8958, CG31404, CG14053, CG33017 -> Testicular haploid expressed repeat, and Cyclic nucleotide-monophosphate binding domain
CG7728, CG9799, CG8064, CG1671, l(3)72Dn -> U3 snoRNA binding, and Pwp2p-containing subcomplex of 90S preribosome
CG13501, ppk3, TTLL1B, CG13708, TTLL1A, CG32147, CG6931, TTLL3A, TTLL15, TTLL5, CG13972, CG31019, CG13193, TTLL12, TTLL4A, Nna1, CG7742 -> Mixed, incl. Peptidyl-glutamic acid modification, and Zinc carboxypeptidase
TTLL1B, CG13708, TTLL1A, CG6931, TTLL3A, TTLL15, TTLL5, CG31019, TTLL12, TTLL4A, Nna1, CG7742 -> Tubulin-tyrosine ligase family, and Zinc carboxypeptidase
